# Lj6g3v0390140 targets

Organism: Lotus japonicus
Source: PlantRegMap
Method: promoter scan with the factor's binding motif, no further support

Genes with the motif in their promoter (1048):
Lj0g3v0000709, Lj0g3v0002219, Lj0g3v0005069, Lj0g3v0006749, Lj0g3v0007249, Lj0g3v0007729, Lj0g3v0007989, Lj0g3v0009129, Lj0g3v0009679, Lj0g3v0011449, Lj0g3v0011559, Lj0g3v0011739, Lj0g3v0012339, Lj0g3v0012349, Lj0g3v0012369, Lj0g3v0013269, Lj0g3v0013699, Lj0g3v0016649, Lj0g3v0017039, Lj0g3v0018069, Lj0g3v0018079, Lj0g3v0018779, Lj0g3v0019359, Lj0g3v0020579, Lj0g3v0020779,
Lj0g3v0021179, Lj0g3v0021489, Lj0g3v0022069, Lj0g3v0022329, Lj0g3v0022669, Lj0g3v0023769, Lj0g3v0031989, Lj0g3v0032009, Lj0g3v0033569, Lj0g3v0037469, Lj0g3v0040649, Lj0g3v0040709, Lj0g3v0040729, Lj0g3v0042929, Lj0g3v0043099, Lj0g3v0043399, Lj0g3v0043739, Lj0g3v0043919, Lj0g3v0045639, Lj0g3v0046209, Lj0g3v0046949, Lj0g3v0048139, Lj0g3v0048329, Lj0g3v0048519, Lj0g3v0049889,
Lj0g3v0053939, Lj0g3v0053969, Lj0g3v0054599, Lj0g3v0055689, Lj0g3v0055869, Lj0g3v0055949, Lj0g3v0056199, Lj0g3v0057289, Lj0g3v0057879, Lj0g3v0059009, Lj0g3v0059729, Lj0g3v0061309, Lj0g3v0061329, Lj0g3v0061559, Lj0g3v0063089, Lj0g3v0063859, Lj0g3v0065189, Lj0g3v0066159, Lj0g3v0066359, Lj0g3v0067129, Lj0g3v0067199, Lj0g3v0067289, Lj0g3v0067619, Lj0g3v0067999, Lj0g3v0068669,
Lj0g3v0068819, Lj0g3v0069419, Lj0g3v0072769, Lj0g3v0072779, Lj0g3v0074309, Lj0g3v0075339, Lj0g3v0076059, Lj0g3v0076769, Lj0g3v0078559, Lj0g3v0078669, Lj0g3v0078729, Lj0g3v0079499, Lj0g3v0080529, Lj0g3v0080839, Lj0g3v0081379, Lj0g3v0083539, Lj0g3v0084409, Lj0g3v0084679, Lj0g3v0086419, Lj0g3v0086549, Lj0g3v0088499, Lj0g3v0088509, Lj0g3v0088659, Lj0g3v0091299, Lj0g3v0092159,
Lj0g3v0093169, Lj0g3v0093879, Lj0g3v0094769, Lj0g3v0095949, Lj0g3v0096459, Lj0g3v0097399, Lj0g3v0097489, Lj0g3v0099299, Lj0g3v0099689, Lj0g3v0100099, Lj0g3v0100349, Lj0g3v0102349, Lj0g3v0103689, Lj0g3v0103699, Lj0g3v0105119, Lj0g3v0105129, Lj0g3v0106959, Lj0g3v0107179, Lj0g3v0108419, Lj0g3v0109039, Lj0g3v0110179, Lj0g3v0111549, Lj0g3v0112469, Lj0g3v0115179, Lj0g3v0115989,
Lj0g3v0117109, Lj0g3v0117559, Lj0g3v0118259, Lj0g3v0119489, Lj0g3v0120449, Lj0g3v0121589, Lj0g3v0123249, Lj0g3v0123589, Lj0g3v0123789, Lj0g3v0123799, Lj0g3v0123869, Lj0g3v0124359, Lj0g3v0124679, Lj0g3v0125559, Lj0g3v0126599, Lj0g3v0130609, Lj0g3v0131039, Lj0g3v0132449, Lj0g3v0133439, Lj0g3v0134049, Lj0g3v0134449, Lj0g3v0134699, Lj0g3v0135219, Lj0g3v0137289, Lj0g3v0137729,
Lj0g3v0137739, Lj0g3v0138889, Lj0g3v0139109, Lj0g3v0142859, Lj0g3v0144049, Lj0g3v0145369, Lj0g3v0145599, Lj0g3v0145609, Lj0g3v0147499, Lj0g3v0149019, Lj0g3v0151219, Lj0g3v0152369, Lj0g3v0154039, Lj0g3v0154219, Lj0g3v0154689, Lj0g3v0155129, Lj0g3v0160999, Lj0g3v0162979, Lj0g3v0163699, Lj0g3v0167709, Lj0g3v0168289, Lj0g3v0169609, Lj0g3v0171529, Lj0g3v0172059, Lj0g3v0172069,
Lj0g3v0172329, Lj0g3v0175509, Lj0g3v0176499, Lj0g3v0177119, Lj0g3v0179169, Lj0g3v0179539, Lj0g3v0181299, Lj0g3v0181999, Lj0g3v0182299, Lj0g3v0182349, Lj0g3v0184479, Lj0g3v0185699, Lj0g3v0185879, Lj0g3v0185889, Lj0g3v0186089, Lj0g3v0187709, Lj0g3v0187979, Lj0g3v0188799, Lj0g3v0189059, Lj0g3v0189479, Lj0g3v0189489, Lj0g3v0189509, Lj0g3v0189659, Lj0g3v0190589, Lj0g3v0190879,
Lj0g3v0190989, Lj0g3v0192129, Lj0g3v0192739, Lj0g3v0193179, Lj0g3v0193979, Lj0g3v0196319, Lj0g3v0196519, Lj0g3v0196699, Lj0g3v0197169, Lj0g3v0197499, Lj0g3v0197999, Lj0g3v0200859, Lj0g3v0201309, Lj0g3v0201559, Lj0g3v0201929, Lj0g3v0204349, Lj0g3v0204479, Lj0g3v0205199, Lj0g3v0206139, Lj0g3v0206269, Lj0g3v0206489, Lj0g3v0207139, Lj0g3v0207319, Lj0g3v0208379, Lj0g3v0208649,
Lj0g3v0209329, Lj0g3v0209829, Lj0g3v0210879, Lj0g3v0211099, Lj0g3v0211609, Lj0g3v0213049, Lj0g3v0215819, Lj0g3v0216009, Lj0g3v0217519, Lj0g3v0217529, Lj0g3v0218769, Lj0g3v0221809, Lj0g3v0224259, Lj0g3v0225649, Lj0g3v0226869, Lj0g3v0227279, Lj0g3v0227499, Lj0g3v0229389, Lj0g3v0229999, Lj0g3v0230039, Lj0g3v0230809, Lj0g3v0231969, Lj0g3v0234529, Lj0g3v0234679, Lj0g3v0235539,
Lj0g3v0236729, Lj0g3v0237679, Lj0g3v0238369, Lj0g3v0238679, Lj0g3v0239159, Lj0g3v0240639, Lj0g3v0241349, Lj0g3v0241519, Lj0g3v0242219, Lj0g3v0242459, Lj0g3v0242849, Lj0g3v0246769, Lj0g3v0248259, Lj0g3v0250199, Lj0g3v0250269, Lj0g3v0251639, Lj0g3v0252309, Lj0g3v0252549, Lj0g3v0253159, Lj0g3v0253179, Lj0g3v0254289, Lj0g3v0255129, Lj0g3v0257499, Lj0g3v0257899, Lj0g3v0257909,
Lj0g3v0257919.2, Lj0g3v0257929, Lj0g3v0258619, Lj0g3v0259049, Lj0g3v0260169, Lj0g3v0260509, Lj0g3v0260519, Lj0g3v0260569, Lj0g3v0261399, Lj0g3v0261419, Lj0g3v0261649, Lj0g3v0261689, Lj0g3v0263309, Lj0g3v0263459, Lj0g3v0264739, Lj0g3v0264819, Lj0g3v0265039, Lj0g3v0266009, Lj0g3v0266219, Lj0g3v0266229, Lj0g3v0267279, Lj0g3v0268369, Lj0g3v0269029, Lj0g3v0269299, Lj0g3v0270129,
Lj0g3v0270719, Lj0g3v0271769, Lj0g3v0273109, Lj0g3v0273639, Lj0g3v0274209, Lj0g3v0274889, Lj0g3v0275329, Lj0g3v0275859, Lj0g3v0276389, Lj0g3v0276449, Lj0g3v0276509, Lj0g3v0277899, Lj0g3v0278179, Lj0g3v0279109, Lj0g3v0279679, Lj0g3v0280339, Lj0g3v0280569, Lj0g3v0280659, Lj0g3v0281079, Lj0g3v0281539, Lj0g3v0281799, Lj0g3v0282439, Lj0g3v0282499, Lj0g3v0284049, Lj0g3v0284049.3,
Lj0g3v0284449, Lj0g3v0284929, Lj0g3v0286839, Lj0g3v0287039, Lj0g3v0287049, Lj0g3v0287979, Lj0g3v0288529, Lj1g3v0101550, Lj1g3v0112670, Lj1g3v0116430, Lj1g3v0129740, Lj1g3v0174740, Lj1g3v0178900, Lj1g3v0203200, Lj1g3v0261670, Lj1g3v0261690, Lj1g3v0268840, Lj1g3v0330910, Lj1g3v0364140, Lj1g3v0364150, Lj1g3v0385360, Lj1g3v0385560, Lj1g3v0385570, Lj1g3v0426620, Lj1g3v0426630,
Lj1g3v0426730, Lj1g3v0450110, Lj1g3v0569180, Lj1g3v0579530, Lj1g3v0579770, Lj1g3v0638700, Lj1g3v0672200, Lj1g3v0705400, Lj1g3v0796420, Lj1g3v0828080, Lj1g3v0872960, Lj1g3v0874320, Lj1g3v0884390, Lj1g3v0948580, Lj1g3v0958840, Lj1g3v0983070, Lj1g3v1008890, Lj1g3v1008900, Lj1g3v1063590, Lj1g3v1077830, Lj1g3v1091220, Lj1g3v1092710, Lj1g3v1182160, Lj1g3v1207770, Lj1g3v1207860,
Lj1g3v1244800, Lj1g3v1289290, Lj1g3v1318250, Lj1g3v1380900, Lj1g3v1386410, Lj1g3v1466240, Lj1g3v1486200, Lj1g3v1548780, Lj1g3v1558950, Lj1g3v1561390, Lj1g3v1596890, Lj1g3v1627500, Lj1g3v1733470, Lj1g3v1756690, Lj1g3v1757750, Lj1g3v1785690, Lj1g3v1785700, Lj1g3v1788070, Lj1g3v1788200, Lj1g3v1788400, Lj1g3v1815510, Lj1g3v1821030, Lj1g3v1821130, Lj1g3v1911730, Lj1g3v1913910,
Lj1g3v1929100, Lj1g3v1932600, Lj1g3v1966240, Lj1g3v2023020, Lj1g3v2072060, Lj1g3v2095510, Lj1g3v2095830, Lj1g3v2112650, Lj1g3v2114700, Lj1g3v2126120, Lj1g3v2216450, Lj1g3v2264780, Lj1g3v2264930, Lj1g3v2268430, Lj1g3v2296470, Lj1g3v2300680, Lj1g3v2313150, Lj1g3v2315360, Lj1g3v2315430, Lj1g3v2451210, Lj1g3v2482520, Lj1g3v2546240, Lj1g3v2580600, Lj1g3v2608060, Lj1g3v2660390,
Lj1g3v2692690, Lj1g3v2809260, Lj1g3v2841310, Lj1g3v2898460, Lj1g3v2921630, Lj1g3v2924210, Lj1g3v2941810, Lj1g3v2965850, Lj1g3v2965860, Lj1g3v2976030, Lj1g3v2979180, Lj1g3v2979270, Lj1g3v3008790, Lj1g3v3021050, Lj1g3v3021060, Lj1g3v3053690, Lj1g3v3063830, Lj1g3v3116640, Lj1g3v3137880, Lj1g3v3137950, Lj1g3v3182240, Lj1g3v3217890, Lj1g3v3328740, Lj1g3v3328980, Lj1g3v3329840,
Lj1g3v3381230, Lj1g3v3384770, Lj1g3v3386920, Lj1g3v3386930, Lj1g3v3466030, Lj1g3v3466040, Lj1g3v3609500, Lj1g3v3641910, Lj1g3v3643280, Lj1g3v3643290, Lj1g3v3646450, Lj1g3v3646470, Lj1g3v3700450, Lj1g3v3716210, Lj1g3v3767190, Lj1g3v3833940, Lj1g3v3834380, Lj1g3v3834390, Lj1g3v3835550, Lj1g3v3835700, Lj1g3v3835730, Lj1g3v3846930, Lj1g3v3891890, Lj1g3v3891930, Lj1g3v3902570,
Lj1g3v3904460, Lj1g3v3904480, Lj1g3v3943590, Lj1g3v3948220, Lj1g3v3948240, Lj1g3v3975830, Lj1g3v3978270, Lj1g3v3979380, Lj1g3v3979390, Lj1g3v4027120, Lj1g3v4058500, Lj1g3v4093200, Lj1g3v4226680, Lj1g3v4226690, Lj1g3v4236970, Lj1g3v4316390, Lj1g3v4340040, Lj1g3v4371140, Lj1g3v4433180, Lj1g3v4446640, Lj1g3v4467770, Lj1g3v4515710, Lj1g3v4528510, Lj1g3v4538830, Lj1g3v4551350,
Lj1g3v4554620, Lj1g3v4578680, Lj1g3v4578690, Lj1g3v4590840, Lj1g3v4691570, Lj1g3v4727860, Lj1g3v4729290, Lj1g3v4752880, Lj1g3v4765240, Lj1g3v4808740, Lj1g3v4830300, Lj1g3v4831750, Lj1g3v4838370, Lj1g3v4875780, Lj1g3v4885920, Lj1g3v4918610, Lj1g3v4931380, Lj1g3v4954940, Lj1g3v4997260, Lj1g3v5034710, Lj1g3v5060380, Lj1g3v5060480, Lj1g3v5060720, Lj2g3v0025880, Lj2g3v0039070,
Lj2g3v0136510, Lj2g3v0146610, Lj2g3v0191900, Lj2g3v0249860, Lj2g3v0298110, Lj2g3v0308710, Lj2g3v0451470, Lj2g3v0483890, Lj2g3v0533590, Lj2g3v0533630, Lj2g3v0571590, Lj2g3v0604120, Lj2g3v0604440, Lj2g3v0620850, Lj2g3v0621850, Lj2g3v0632460, Lj2g3v0632810, Lj2g3v0636790, Lj2g3v0739590, Lj2g3v0741930, Lj2g3v0766390, Lj2g3v0780560, Lj2g3v0781620, Lj2g3v0889150, Lj2g3v0894320,
Lj2g3v0913120, Lj2g3v0934140, Lj2g3v0982520, Lj2g3v1014160, Lj2g3v1022430, Lj2g3v1058080, Lj2g3v1068500, Lj2g3v1102940, Lj2g3v1104020, Lj2g3v1192970, Lj2g3v1196620, Lj2g3v1199970, Lj2g3v1200010, Lj2g3v1200130, Lj2g3v1201200, Lj2g3v1242300, Lj2g3v1267200, Lj2g3v1277520, Lj2g3v1339100, Lj2g3v1373490, Lj2g3v1403760, Lj2g3v1414990, Lj2g3v1451710, Lj2g3v1468270, Lj2g3v1499260,
Lj2g3v1499270, Lj2g3v1536170, Lj2g3v1550510, Lj2g3v1613140, Lj2g3v1695290, Lj2g3v1779760, Lj2g3v1815190, Lj2g3v1817270, Lj2g3v1828820, Lj2g3v1878730, Lj2g3v1891000, Lj2g3v1902070, Lj2g3v1904510, Lj2g3v1932950, Lj2g3v1968280, Lj2g3v1968380, Lj2g3v1979680, Lj2g3v1984050, Lj2g3v1984530, Lj2g3v1988870, Lj2g3v2001370, Lj2g3v2001980, Lj2g3v2002370, Lj2g3v2002390, Lj2g3v2002850,
Lj2g3v2017510, Lj2g3v2017530, Lj2g3v2088260, Lj2g3v2089510, Lj2g3v2124480, Lj2g3v2125620, Lj2g3v2256310, Lj2g3v2314890, Lj2g3v2315180, Lj2g3v2315220, Lj2g3v2351530, Lj2g3v2522140, Lj2g3v2537560, Lj2g3v2661450, Lj2g3v2661460, Lj2g3v2661780, Lj2g3v2689170, Lj2g3v2794510, Lj2g3v2817760, Lj2g3v2876130, Lj2g3v2876140, Lj2g3v2876150, Lj2g3v2879480, Lj2g3v2879490, Lj2g3v2904760,
Lj2g3v2904940, Lj2g3v2925200, Lj2g3v2974820, Lj2g3v3022930, Lj2g3v3059750, Lj2g3v3084140, Lj2g3v3084160, Lj2g3v3084170, Lj2g3v3121070, Lj2g3v3164070, Lj2g3v3188390, Lj2g3v3210780, Lj2g3v3318920, Lj2g3v3318940, Lj2g3v3339470, Lj3g3v0075570, Lj3g3v0075820, Lj3g3v0273620, Lj3g3v0290020, Lj3g3v0323310, Lj3g3v0339230, Lj3g3v0369360, Lj3g3v0370390, Lj3g3v0370410, Lj3g3v0424220,
Lj3g3v0428350, Lj3g3v0428360, Lj3g3v0428380, Lj3g3v0428390, Lj3g3v0428820, Lj3g3v0429640, Lj3g3v0429650, Lj3g3v0439770, Lj3g3v0514040, Lj3g3v0640390, Lj3g3v0681680, Lj3g3v0718480, Lj3g3v0755260, Lj3g3v0755560, Lj3g3v0755800, Lj3g3v0797480, Lj3g3v0808830, Lj3g3v0819900, Lj3g3v0821030, Lj3g3v0824750, Lj3g3v0824760, Lj3g3v0824780, Lj3g3v0965820, Lj3g3v1048920, Lj3g3v1101810,
Lj3g3v1102880, Lj3g3v1112970, Lj3g3v1128840, Lj3g3v1130040, Lj3g3v1144760, Lj3g3v1170210, Lj3g3v1294680, Lj3g3v1310740, Lj3g3v1353730, Lj3g3v1378130, Lj3g3v1428150, Lj3g3v1475790.2, Lj3g3v1517420, Lj3g3v1543510, Lj3g3v1581450, Lj3g3v1581520, Lj3g3v1666010, Lj3g3v1729090, Lj3g3v1770850, Lj3g3v1834090, Lj3g3v1906490, Lj3g3v1906520, Lj3g3v1981300, Lj3g3v2187020, Lj3g3v2236810,
Lj3g3v2286510, Lj3g3v2310020, Lj3g3v2388650, Lj3g3v2437560, Lj3g3v2437570, Lj3g3v2531240, Lj3g3v2532270, Lj3g3v2542370, Lj3g3v2575770, Lj3g3v2576800, Lj3g3v2576920, Lj3g3v2634540, Lj3g3v2657810, Lj3g3v2661330, Lj3g3v2693110, Lj3g3v2746140, Lj3g3v2799470, Lj3g3v2806860, Lj3g3v2887050, Lj3g3v2888280, Lj3g3v2888520, Lj3g3v2906280, Lj3g3v2920860, Lj3g3v2983930, Lj3g3v2993450,
Lj3g3v2995600, Lj3g3v2995610, Lj3g3v3028840, Lj3g3v3056800, Lj3g3v3081260, Lj3g3v3085590, Lj3g3v3085700, Lj3g3v3107620, Lj3g3v3188480, Lj3g3v3188490, Lj3g3v3189720, Lj3g3v3200920, Lj3g3v3236610, Lj3g3v3242110, Lj3g3v3337410, Lj3g3v3337530, Lj3g3v3338290, Lj3g3v3363290, Lj3g3v3374630, Lj3g3v3386570, Lj3g3v3386740, Lj3g3v3406960, Lj3g3v3406970, Lj3g3v3464420, Lj3g3v3513520,
Lj3g3v3553790, Lj3g3v3627890, Lj3g3v3640190, Lj3g3v3640290, Lj3g3v3713350, Lj3g3v3750910, Lj4g3v0071030, Lj4g3v0096260, Lj4g3v0097310, Lj4g3v0133550, Lj4g3v0133560, Lj4g3v0153790, Lj4g3v0153810, Lj4g3v0166210, Lj4g3v0286060, Lj4g3v0286070, Lj4g3v0321570, Lj4g3v0321580, Lj4g3v0336290, Lj4g3v0338210, Lj4g3v0338590, Lj4g3v0363540, Lj4g3v0473870, Lj4g3v0485740, Lj4g3v0510070,
Lj4g3v0526630, Lj4g3v0571920, Lj4g3v0575630, Lj4g3v0575640, Lj4g3v0575670, Lj4g3v0630800, Lj4g3v0630960, Lj4g3v0669820, Lj4g3v0680890, Lj4g3v0684000, Lj4g3v0758170, Lj4g3v0758180, Lj4g3v0783210, Lj4g3v0793300, Lj4g3v0877800, Lj4g3v0877820, Lj4g3v1107710, Lj4g3v1154340, Lj4g3v1155570, Lj4g3v1202120, Lj4g3v1223840, Lj4g3v1273660, Lj4g3v1316170, Lj4g3v1332810, Lj4g3v1333530,
Lj4g3v1334760, Lj4g3v1335010, Lj4g3v1388030, Lj4g3v1440840, Lj4g3v1535180, Lj4g3v1599310, Lj4g3v1635260, Lj4g3v1683240, Lj4g3v1769560, Lj4g3v1774680, Lj4g3v1787070, Lj4g3v1881020, Lj4g3v1881690, Lj4g3v1896570, Lj4g3v1898860, Lj4g3v1947710, Lj4g3v1983210, Lj4g3v1983330, Lj4g3v1986770, Lj4g3v1987840, Lj4g3v2137070, Lj4g3v2139300, Lj4g3v2151410, Lj4g3v2171470, Lj4g3v2203610,
Lj4g3v2226740, Lj4g3v2249020, Lj4g3v2263850, Lj4g3v2263940, Lj4g3v2289110, Lj4g3v2298170, Lj4g3v2350030, Lj4g3v2371640, Lj4g3v2400670, Lj4g3v2478470, Lj4g3v2578250, Lj4g3v2603820, Lj4g3v2604690, Lj4g3v2618280, Lj4g3v2666320, Lj4g3v2679650, Lj4g3v2690700, Lj4g3v2716980, Lj4g3v2731560, Lj4g3v2742800, Lj4g3v2775540, Lj4g3v2787010, Lj4g3v2799400, Lj4g3v2799410, Lj4g3v2800570,
Lj4g3v2800580, Lj4g3v2805840, Lj4g3v2821280, Lj4g3v2825510, Lj4g3v2825560, Lj4g3v2858430, Lj4g3v2871890, Lj4g3v2883330, Lj4g3v2917560, Lj4g3v2917570, Lj4g3v3019450, Lj4g3v3113140, Lj4g3v3113230, Lj4g3v3113350, Lj4g3v3113910, Lj4g3v3114080, Lj5g3v0085200, Lj5g3v0091570, Lj5g3v0134280, Lj5g3v0134290, Lj5g3v0144400, Lj5g3v0175600.2, Lj5g3v0290490, Lj5g3v0290670, Lj5g3v0290680,
Lj5g3v0323480, Lj5g3v0408240, Lj5g3v0422400, Lj5g3v0422410, Lj5g3v0433750, Lj5g3v0469130, Lj5g3v0471400, Lj5g3v0508370, Lj5g3v0529050, Lj5g3v0529130, Lj5g3v0529280, Lj5g3v0529330, Lj5g3v0554340, Lj5g3v0613110, Lj5g3v0614680, Lj5g3v0616250, Lj5g3v0616260, Lj5g3v0616300, Lj5g3v0616440, Lj5g3v0616460, Lj5g3v0626870, Lj5g3v0659910, Lj5g3v0710970, Lj5g3v0711170, Lj5g3v0712280,
Lj5g3v0747160.3, Lj5g3v0747160.4, Lj5g3v0769560, Lj5g3v0780820, Lj5g3v0816330, Lj5g3v0845630, Lj5g3v0868400, Lj5g3v0878390, Lj5g3v0921090, Lj5g3v0931650, Lj5g3v0942010, Lj5g3v0962380, Lj5g3v0962510, Lj5g3v0962730, Lj5g3v0963160, Lj5g3v0975680, Lj5g3v0976250, Lj5g3v0978420, Lj5g3v0998680, Lj5g3v1118400, Lj5g3v1129610, Lj5g3v1206590, Lj5g3v1208150, Lj5g3v1261910, Lj5g3v1261920,
Lj5g3v1275070, Lj5g3v1301220, Lj5g3v1330850, Lj5g3v1427790, Lj5g3v1451080, Lj5g3v1500430, Lj5g3v1501480, Lj5g3v1531140, Lj5g3v1531150, Lj5g3v1533480, Lj5g3v1533490, Lj5g3v1598430, Lj5g3v1598470, Lj5g3v1598530, Lj5g3v1598540, Lj5g3v1696860, Lj5g3v1699470, Lj5g3v1749220, Lj5g3v1807030, Lj5g3v1853210, Lj5g3v1869800, Lj5g3v1950940, Lj5g3v1950950, Lj5g3v1953030, Lj5g3v1988650,
Lj5g3v2013910, Lj5g3v2028350, Lj5g3v2045020, Lj5g3v2045500, Lj5g3v2045610, Lj5g3v2046070, Lj5g3v2112070, Lj5g3v2180070, Lj5g3v2182280, Lj5g3v2182530, Lj5g3v2216120, Lj5g3v2224490, Lj5g3v2237550, Lj5g3v2237560, Lj5g3v2240910, Lj5g3v2256160, Lj5g3v2259640, Lj6g3v0002300, Lj6g3v0014550, Lj6g3v0014560, Lj6g3v0030080, Lj6g3v0084340, Lj6g3v0098600, Lj6g3v0109700, Lj6g3v0120790,
Lj6g3v0156030, Lj6g3v0183450, Lj6g3v0214740, Lj6g3v0292020, Lj6g3v0352750, Lj6g3v0366930, Lj6g3v0466650, Lj6g3v0481930, Lj6g3v0483980, Lj6g3v0483990, Lj6g3v0647680, Lj6g3v0669970, Lj6g3v0672170, Lj6g3v0773820, Lj6g3v0776090, Lj6g3v0816940, Lj6g3v0819020, Lj6g3v0819040, Lj6g3v0857990, Lj6g3v0927100, Lj6g3v0934840, Lj6g3v0938280, Lj6g3v1049130, Lj6g3v1053500, Lj6g3v1055590,
Lj6g3v1066050, Lj6g3v1077330, Lj6g3v1077620, Lj6g3v1077660, Lj6g3v1088930, Lj6g3v1092210, Lj6g3v1093370, Lj6g3v1104910, Lj6g3v1160740, Lj6g3v1161810, Lj6g3v1175130, Lj6g3v1329840, Lj6g3v1333100, Lj6g3v1333150, Lj6g3v1372080, Lj6g3v1392560, Lj6g3v1412740, Lj6g3v1450850, Lj6g3v1450860, Lj6g3v1467070, Lj6g3v1513640, Lj6g3v1585630, Lj6g3v1629640, Lj6g3v1676450, Lj6g3v1692980,
Lj6g3v1786700, Lj6g3v1789900, Lj6g3v1790940, Lj6g3v1859490, Lj6g3v1914610, Lj6g3v1952820, Lj6g3v1955280, Lj6g3v1966520, Lj6g3v1966530, Lj6g3v1966880, Lj6g3v1969160, Lj6g3v2044440, Lj6g3v2116890, Lj6g3v2130000, Lj6g3v2130010, Lj6g3v2192190, Lj6g3v2218400, Lj6g3v2218690, Lj6g3v2274540, Lj6g3v2274550, Lj6g3v2274960, Ljchlorog3v0000300, Ljchlorog3v0000340
